Organism: Setaria viridis
Source: MapMan bin assignment (PLAZA 5.0)

Genes assigned to this bin (7):
LOC117840165, LOC117840189, LOC117840455, LOC117842131, LOC117849662, LOC117855047, LOC117855809

MapMan bin: Cell wall organisation > hemicellulose > xylan > modification and degradation > endo-beta-1,4-xylanase
Identifier: 21.2.2.2.4
Parent bin: Cell wall organisation > hemicellulose > xylan > modification and degradation
